1-deoxy-D-xylulose 5-phosphate biosynthesis in Pseudomonas endophytica

Class: Metabolic intermediate biosynthesis. Proteins placed by automatic annotation (unreviewed entries).

Sub-pathway: 1-deoxy-D-xylulose 5-phosphate from D-glyceraldehyde 3-phosphate and pyruvate
Step 1 of 1: 1-deoxy-D-xylulose-5-phosphate synthase (EC 2.2.1.7). Genes: dxs (AQS70_18775, A0A0Q0XX78)
  D-glyceraldehyde 3-phosphate + pyruvate + H(+) = 1-deoxy-D-xylulose 5-phosphate + CO2 [RHEA:12605]
